Fructose and mannose metabolism - Mycolicibacterium senegalense
KEGG pathway msen00051
Organism: Mycolicibacterium senegalense (Prokaryotes > Bacteria > Actinomycetota > Mycolicibacterium)
Genes are placed on KEGG's reference pathway by orthology. The organism may not use every step.
Class: Metabolism > Carbohydrate metabolism

[GDP-Man biosynthesis, Fru-6P => GDP-Man (module M01000, complete in this genome)]
(1) D-Fructose 6-phosphate <=> D-Mannose 6-phosphate. D-Mannose 6-phosphate <=> D-Fructose 6-phosphate (R00772, EC 5.3.1.8). Catalysed by mannose-6-phosphate isomerase: manA (K3U95_20410).
(2) D-Mannose 6-phosphate <=> D-Mannose 1-phosphate (R01818, EC 5.4.2.8). Catalysed by phosphomannomutase: K3U95_20420, K3U95_08005.
(3) D-Mannose 1-phosphate => GDP-mannose. GTP + D-Mannose 1-phosphate <=> Diphosphate + GDP-mannose (R00885, EC 2.7.7.13). Catalysed by mannose-1-phosphate guanylyltransferase: K3U95_20460.

[Further reactions]
  D-Fructose => D-Fructose 6-phosphate. ATP + D-Fructose <=> ADP + D-Fructose 6-phosphate (R00760, EC 2.7.1.4). Catalysed by fructokinase: K3U95_23355.
  D-Fructose 6-phosphate => D-Fructose 1,6-bisphosphate. ATP + D-Fructose 6-phosphate <=> ADP + D-Fructose 1,6-bisphosphate (R00756, EC 2.7.1.11). Catalysed by ATP-dependent phosphofructokinase / diphosphate-dependent phosphofructokinase: K3U95_18410.
  D-Fructose 1,6-bisphosphate => D-Fructose 6-phosphate. D-Fructose 1,6-bisphosphate + H2O <=> D-Fructose 6-phosphate + Orthophosphate (R00762, EC 3.1.3.11). Catalysed by fructose-1,6-bisphosphatase II: glpX (K3U95_21875).
  D-Fructose 6-phosphate <=> D-Fructose 1,6-bisphosphate. Diphosphate + D-Fructose 6-phosphate <=> Orthophosphate + D-Fructose 1,6-bisphosphate (R00764, EC 2.7.1.90). Catalysed by ATP-dependent phosphofructokinase / diphosphate-dependent phosphofructokinase: K3U95_18410.
  D-Fructose 1,6-bisphosphate <=> D-Glyceraldehyde 3-phosphate. D-Fructose 1,6-bisphosphate <=> Glycerone phosphate + D-Glyceraldehyde 3-phosphate (R01068, EC 4.1.2.13). Catalysed by fructose-bisphosphate aldolase, class I: K3U95_13490; fructose-bisphosphate aldolase, class II: fbaA (K3U95_03630).
  D-Glyceraldehyde 3-phosphate <=> Glycerone phosphate (R01015, EC 5.3.1.1). Catalysed by triosephosphate isomerase (TIM): tpiA (K3U95_11745).
  D-Fructose 1-phosphate <=> Glycerone phosphate + D-Glyceraldehyde (R02568, EC 4.1.2.13). Catalysed by fructose-bisphosphate aldolase, class I: K3U95_13490; fructose-bisphosphate aldolase, class II: fbaA.
  D-Fructose 1-phosphate => D-Fructose 1,6-bisphosphate. ATP + D-Fructose 1-phosphate <=> ADP + D-Fructose 1,6-bisphosphate (R13203, EC 2.7.1.56). Catalysed by 1-phosphofructokinase: K3U95_00475.
  D-Fructose => D-Fructose 1-phosphate. Protein N(pi)-phospho-L-histidine + D-Fructose <=> Protein histidine + D-Fructose 1-phosphate (R03232, EC 2.7.1.202). Catalysed by fructose PTS system EIIBC or EIIC component: K3U95_00470.
  D-Sorbitol <=> D-Fructose. D-Sorbitol + NAD+ <=> D-Fructose + NADH + H+ (R00875, EC 1.1.1.14). Catalysed by L-iditol 2-dehydrogenase: K3U95_11780, K3U95_07035.
  L-Fuculose 1-phosphate => (S)-Lactaldehyde + Glycerone phosphate. L-Fuculose 1-phosphate <=> Glycerone phosphate + (S)-Lactaldehyde (R02262, EC 4.1.2.17). Catalysed by L-fuculose-phosphate aldolase: K3U95_20020.
  D-Allose 6-phosphate <=> D-Allulose 6-phosphate (R09030, EC 5.3.1.6). Catalysed by ribose 5-phosphate isomerase B: K3U95_10145, K3U95_03915.
  Mannitol => D-Mannitol 1-phosphate. Protein N(pi)-phospho-L-histidine + Mannitol <=> Protein histidine + D-Mannitol 1-phosphate (R02704, EC 2.7.1.197). Catalysed by mannitol PTS system EIICBA or EIICB component: K3U95_07030.

[Modules complete in this genome]
  GDP-Man biosynthesis, Fru-6P => GDP-Man (M01000)
